Organism: Erigeron canadensis
Source: MapMan bin assignment (PLAZA 5.0)

Genes assigned to this bin (2):
- ECA234G0476
- ECA233G5697

MapMan bin: Protein homeostasis > ubiquitin-proteasome system > ubiquitin-fold protein conjugation > ubiquitin conjugation (ubiquitylation) > ubiquitin-ligase E3 activities > RING-domain E3 ligase activities > E3 ubiquitin ligase (LOG2/LUL)
Identifier: 19.2.2.1.4.3.10
Parent bin: Protein homeostasis > ubiquitin-proteasome system > ubiquitin-fold protein conjugation > ubiquitin conjugation (ubiquitylation) > ubiquitin-ligase E3 activities > RING-domain E3 ligase activities
